Organism: Billgrantia endophytica. Proteins placed by automatic annotation (unreviewed entries).

Sub-pathway: sn-glycerol 3-phosphate from glycerol
Step 1 of 1: glycerol kinase (EC 2.7.1.30). Genes: glpK (C1H69_20725, A0A2N7TX05)
  glycerol + ATP = sn-glycerol 3-phosphate + ADP + H(+) [RHEA:21644]

Pathway: glycerol degradation via glycerol kinase pathway (polyol metabolism) in Billgrantia endophytica.
